Formaldehyde degradation in Falsigemmobacter intermedius

Class: One-carbon metabolism. Proteins placed by automatic annotation (unreviewed entries).

Sub-pathway: formate from formaldehyde (glutathione route)
Step 1 of 3: S-(hydroxymethyl)glutathione synthase (EC 4.4.1.22). Genes: gfa (EP867_09700, A0A444MBS6)
  S-(hydroxymethyl)glutathione = glutathione + formaldehyde [RHEA:22488]
